Purine and Pyrimidine Biosynthesis in Thermus caliditerrae YIM 77777
Subsystem of EMBL GEMs Thermus caliditerrae YIM 77777, a genome-scale metabolic model of Thermus caliditerrae YIM 77777. It holds 24 reactions and 21 genes.
The model file names no subsystems; reactions are grouped by the subsystem or pathway that their identifiers have in BiGG, VMH, KEGG or MetaCyc, so a group may be only a fragment of its pathway.

reaction | equation | compartment | EC | gene rule | PMID
Adenylosuccinate synthase | L-Aspartate + GTP + IMP → N6-(1,2-Dicarboxyethyl)-AMP + GDP + 2 H+ + Phosphate | cytosol | 6.3.4.4 | WP_038048093.1 | -
Adenylsuccinate lyase | N6-(1,2-Dicarboxyethyl)-AMP ⇌ AMP + Fumarate | cytosol | 4.3.2.2 | WP_038047918.1 | -
Adenylosuccinate lyase | (S)-2-[5-Amino-1-(5-phospho-D-ribosyl)imidazole-4-carboxamido]succinate ⇌ 5-Amino-1-(5-Phospho-D-ribosyl)imidazole-4-carboxamide + Fumarate | cytosol | 4.3.2.2 | WP_038047918.1 | -
Phosphoribosylaminoimidazolecarboxamide formyltransferase | 10-Formyltetrahydrofolate + 5-Amino-1-(5-Phospho-D-ribosyl)imidazole-4-carboxamide ⇌ 5-Formamido-1-(5-phospho-D-ribosyl)imidazole-4-carboxamide + 5,6,7,8-Tetrahydrofolate | cytosol | 2.1.2.3 | WP_038046304.1 | -
IMP cyclohydrolase | H2O + IMP ⇌ 5-Formamido-1-(5-phospho-D-ribosyl)imidazole-4-carboxamide | cytosol | 3.5.4.10 | WP_038046304.1 | -
Phosphoribosylglycinamide formyltransferase | 10-Formyltetrahydrofolate + N1-(5-Phospho-D-ribosyl)glycinamide ⇌ N2-Formyl-N1-(5-phospho-D-ribosyl)glycinamide + H+ + 5,6,7,8-Tetrahydrofolate | cytosol | 2.1.2.2 | WP_038049528.1 | -
Phosphoribosylformylglycinamidine synthase | ATP + N2-Formyl-N1-(5-phospho-D-ribosyl)glycinamide + L-Glutamine + H2O → ADP + 2-(Formamido)-N1-(5-phospho-D-ribosyl)acetamidine + L-Glutamate + H+ + Phosphate | cytosol | 6.3.5.3 | WP_038047928.1 or WP_038047933.1 | -
Phosphoribosylaminoimidazole synthase | ATP + 2-(Formamido)-N1-(5-phospho-D-ribosyl)acetamidine → ADP + 5-amino-1-(5-phospho-D-ribosyl)imidazole + 2 H+ + Phosphate | cytosol | 6.3.3.1 | WP_038048793.1 | -
Fumarate dependent DHORD | (S)-Dihydroorotate + Fumarate → Orotate + Succinate | cytosol | 1.3.98.1 | WP_038046536.1 | -
Orotate phosphoribosyltransferase | Orotidine 5'-phosphate + Diphosphate ⇌ Orotate + 5-Phospho-alpha-D-ribose 1-diphosphate | cytosol | 2.4.2.10 | WP_038049151.1 | -
Glutamine phosphoribosyldiphosphate amidotransferase | L-Glutamine + H2O + 5-Phospho-alpha-D-ribose 1-diphosphate → L-Glutamate + Diphosphate + 5-Phospho-beta-D-ribosylamine | cytosol | 2.4.2.14 | WP_038047934.1 | -
Phosphoribosylglycinamide synthase | ATP + Glycine + 5-Phospho-beta-D-ribosylamine ⇌ ADP + N1-(5-Phospho-D-ribosyl)glycinamide + H+ + Phosphate | cytosol | 6.3.4.13 | WP_038047292.1 | -
Aspartate carbamoyltransferase | L-Aspartate + Carbamoyl phosphate → N-Carbamoyl-L-aspartate + H+ + Phosphate | cytosol | 2.1.3.2 | WP_038045906.1 | -
Dihydroorotase | (S)-Dihydroorotate + H2O ⇌ N-Carbamoyl-L-aspartate + H+ | cytosol | 3.5.2.3 | WP_038045904.1 | -
CTP synthase (glutamine) | ATP + L-Glutamine + H2O + UTP → ADP + CTP + L-Glutamate + 2 H+ + Phosphate | cytosol | 6.3.4.2 | WP_038047821.1 | -
Dihydoorotic acid dehydrogenase (quinone8) | (S)-Dihydroorotate + Ubiquinone-8 → Orotate + Ubiquinol-8 | cytosol | - | WP_038045902.1 | -
Dihydroorotic acid (menaquinone-8) | (S)-Dihydroorotate + Menaquinone 8 → Menaquinol 8 + Orotate | cytosol | - | WP_038045902.1 | -
Dihydoorotic acid dehydrogenase  irreversible | (S)-Dihydroorotate + O2 → Hydrogen peroxide + Orotate | cytosol | 1.3.99.11 | WP_038045902.1 or WP_038046536.1 | -
IMP dehydrogenase | H2O + IMP + NAD+ → H+ + NADH + Xanthosine 5'-phosphate | cytosol | 1.1.1.205 | WP_038045412.1 or WP_038047281.1 | -
GMP synthase | ATP + Ammonium + Xanthosine 5'-phosphate → AMP + GMP + 2 H+ + Diphosphate | cytosol | 6.3.5.2 | WP_038047520.1 | -
Guanylate kinase  GMPdATP | DATP + GMP ⇌ DADP + GDP | cytosol | 2.7.4.8 | WP_038047948.1 | -
GMP synthase | ATP + L-Glutamine + H2O + Xanthosine 5'-phosphate → AMP + L-Glutamate + GMP + 2 H+ + Diphosphate | cytosol | 6.3.5.2 | WP_038047520.1 | -
Orotidine-5'-phosphate decarboxylase | H+ + Orotidine 5'-phosphate → CO2 + UMP | cytosol | 4.1.1.23 | WP_038049149.1 | -
Phosphoribosylaminoimidazolesuccinocarboxamide synthase | 5-amino-1-(5-phospho-D-ribosyl)imidazole-4-carboxylate + L-Aspartate + ATP → (S)-2-[5-Amino-1-(5-phospho-D-ribosyl)imidazole-4-carboxamido]succinate + ADP + H+ + Phosphate | cytosol | 6.3.2.6 | WP_038047922.1 | -